A0A0G2K014
Organism: Rattus norvegicus (translated from human by orthology)
Evidence: text mining, prediction, high-throughput screens or automatic expansion of pathway diagrams; not curated as such by hand
Identifier: A0A0G2K014

Text-mined or predicted regulation:
F7FJ32 acts on A0A0G2K014 [REACH; PMID 33618712]
Lrrk1 acts on A0A0G2K014 [REACH; PMID 30136304]
Prkacb acts on A0A0G2K014 [NetworKIN; PMID 17570479]
Sp1 (Transcription factor Sp1) induces transcription of A0A0G2K014 [ENCODE-distal, ExTRI, PAZAR, DoRothEA confidence D; PMID 16281503, 12082130]
A6K4S7 induces transcription of A0A0G2K014 [ExTRI; PMID 16281503]
Esr1 induces transcription of A0A0G2K014 [ExTRI, PAZAR, DoRothEA confidence D; PMID 16281503]
Gfi1 represses transcription of A0A0G2K014 [GEREDB; PMID 18504458]
Pgr induces transcription of A0A0G2K014 [GEREDB; PMID 8055865]
Tbp regulates transcription of A0A0G2K014 [PAZAR, DoRothEA confidence D; PMID 12082130]
Transcription factors without a cited paper, each regulates transcription of A0A0G2K014: A0A0G2JXN7, A6JIQ4, Batf, Chd2, Ebf1, Ep300, Mef2a, Mef2c, Pax5, Rad21, Rxra, Smc3, Tcf12 [ENCODE-distal]; A0A8I5ZMQ8 [ENCODE-distal, PAZAR, DoRothEA confidence D]; A6HJ62, Bcl6, Crem, Lyl1, Maf, Nfatc1, Smad5, Stat5b [ReMap, DoRothEA confidence D]; Bcl11a [ENCODE-distal, HOCOMOCO, ReMap, DoRothEA confidence C]; Egr1, Fos, Gata2, Gata3, Mitf, Prdm14, Tal1, Tfap2c [PAZAR, DoRothEA confidence D]; Foxa1 [HOCOMOCO, JASPAR, PAZAR, DoRothEA confidence C]; Foxp1, Nfkb2 [HOCOMOCO, ReMap, DoRothEA confidence C]; Hnf4a [HOCOMOCO, PAZAR, DoRothEA confidence C]; Jun [RegNetwork, TRED, DoRothEA confidence D]; Nfkb1 [ARACNe-GTEx, ENCODE-distal, ENCODE-proximal, ReMap, DoRothEA confidence C]; Runx1 [ARACNe-GTEx, ReMap, DoRothEA confidence C]; Spi1 [ARACNe-GTEx, ENCODE-distal, ENCODE-proximal, HOCOMOCO, JASPAR, PAZAR, DoRothEA confidence B]